Path2Models BMID000000140980: Nitrogen metabolism
Organism: Erwinia carotovora subsp. atroseptica (strain SCRI 1043 / ATCC BAA-672)
18 reactions and 48 genes.
The model assigns no subsystems; reactions are grouped by the KEGG pathway of their KEGG reaction, so a group may be only a fragment of its pathway. Arrows are two-way because the pipeline did not curate directions.

1. L-Glutamate:ammonia ligase (ADP-forming) (MNXR32767_i), EC 6.3.1.2
   H(+) + L-glutamine zwitterion + ADP + phosphate <-> NH4(+) + ATP + L-glutamate  (intracellular)
   Genes: ECA0029 or MetaCyc_GJNB_32_MONOMER

2. L-Glutamate:NADP+ oxidoreductase (transaminating) (MNXR31609_i), EC 1.4.1.13
   H(+) + 2-oxoglutarate + L-glutamine zwitterion + NADPH <-> NADP(+) + 2 L-glutamate  (intracellular)
   Genes: ECA0311 or ECA0312 or ECA0051 or ECA2543 or ECA4485 or ECA1323 or MetaCyc_GJNB_328_MONOMER or MetaCyc_GJNB_329_MONOMER

3. L-glutamate:NAD+ oxidoreductase (transaminating) (MNXR31608_i), EC 1.4.1.14
   H(+) + NADH(2-) + 2-oxoglutarate + L-glutamine zwitterion <-> NAD(+) + 2 L-glutamate  (intracellular)
   Genes: ECA0311 or ECA0312 or ECA0051 or ECA2543 or ECA4485 or ECA1323

4. L-Glutamate:NADP+ oxidoreductase (deaminating) (MNXR33333_i), EC 1.4.1.13, 1.4.1.2, 1.4.1.3, 1.4.1.4
   H2O + NADP(+) + L-glutamate <-> H(+) + NH4(+) + 2-oxoglutarate + NADPH  (intracellular)
   Genes: ECA0051 or ECA0311 or ECA0312 or ECA2543 or ECA4485 or MetaCyc_GJNB_54_MONOMER or MetaCyc_GJNB_328_MONOMER or MetaCyc_GJNB_329_MONOMER

5. L-glutamate:NAD+ oxidoreductase (deaminating) (MNXR32818_i), EC 1.4.1.2, 1.4.1.3, 1.4.1.4
   H2O + NAD(+) + L-glutamate <-> H(+) + NADH(2-) + NH4(+) + 2-oxoglutarate  (intracellular)
   Genes: ECA0051 or ECA0311 or ECA0312 or ECA2543 or ECA4485

6. NIRBD-RXN.c (MNXR55793_i), EC 1.6.6.-, 1.7.1.4
   5 H(+) + 3 NADH(2-) + nitrite <-> NH4(+) + 2 H2O + 3 NAD(+)  (intracellular)
   Genes: ECA2991 or ECA4079 or ECA4080 or ECA1875

7. nitrite:NAD+ oxidoreductase (MNXR10236_i), EC 1.17.3.2, 1.7.1.1, 1.7.1.2
   H(+) + NADH(2-) + nitrate <-> nitrite + H2O + NAD(+)  (intracellular)
   Genes: ECA1893 or ECA1896 or ECA2031 or ECA2032 or ECA2033 or ECA2034 or ECA2990

8. ammonia:NAD+ oxidoreductase (MNXR7368_i), EC 1.7.1.10, 1.7.99.1
   2 H(+) + NADH(2-) + hydroxylamine <-> NH4(+) + H2O + NAD(+)  (intracellular)
   Genes: MetaCyc_GJNB_2705_MONOMER

9. ammonia:ferricytochrome-c oxidoreductase (MNXR16264_i), EC 1.7.2.2
   6 H(+) + nitrite + 6 ferrocytochrome c <-> NH4(+) + 2 H2O + 6 ferricytochrome c  (intracellular)
   Genes: ECA1875 or ECA2991 or ECA4079 or ECA4080

10. Nitrite reductase (NAD(P)H) (MNXR55794_i), EC 1.7.1.4
   5 H(+) + nitrite + 3 NADPH <-> NH4(+) + 2 H2O + 3 NADP(+)  (intracellular)
   Genes: ECA2991 or ECA4079 or ECA4080 or ECA1875 or MetaCyc_GJNB_1916_MONOMER or MetaCyc_GJNB_1917_MONOMER or MetaCyc_GJNB_3040_MONOMER or MetaCyc_GJNB_4163_MONOMER or MetaCyc_GJNB_4164_MONOMER

11. nitrite:NADP+ oxidoreductase (MNXR6576_i), EC 1.7.1.1, 1.7.1.2, 1.7.1.3
   H(+) + nitrate + NADPH <-> nitrite + H2O + NADP(+)  (intracellular)
   Genes: ECA1893 or ECA1896 or ECA2031 or ECA2032 or ECA2033 or ECA2034 or ECA2990

12. nitrous-oxide:NADP+ oxidoreductase (MNXR9366_i), EC 1.7.1.14, 1.7.2.5
   H2O + NADP(+) + dinitrogen oxide <-> H(+) + 2 nitric oxide + NADPH  (intracellular)
   Genes: MetaCyc_GJNB_926_MONOMER

13. nitrite:acceptor oxidoreductase (MNXR56726_i), EC 1.7.99.4
   nitrite + H2O + an oxidized electron acceptor <-> nitrate + AH2  (intracellular)
   Genes: ECA1893 or ECA1896 or ECA2031 or ECA2032 or ECA2033 or ECA2034 or ECA2990 or MetaCyc_GJNB_1935_MONOMER or MetaCyc_GJNB_2072_MONOMER or MetaCyc_GJNB_2073_MONOMER or MetaCyc_GJNB_2074_MONOMER or MetaCyc_GJNB_2075_MONOMER or MetaCyc_GJNB_3039_MONOMER

14. nitrite:ferredoxin oxidoreductase (MNXR7602_i), EC 1.7.7.2
   nitrite + 2 oxidized ferredoxin + H2O <-> 2 reduced ferredoxin + nitrate  (intracellular)
   Genes: ECA1893 or ECA1896 or ECA2031 or ECA2032 or ECA2033 or ECA2034 or ECA2990

15. reduced ferredoxin:dinitrogen oxidoreductase (ATP-hydrolysing) (MNXR56267_i), EC 1.18.6.1
   8 H(+) + 8 reduced ferredoxin + 16 H2O + 16 ATP + dinitrogen <-> 2 NH4(+) + 8 oxidized ferredoxin + 16 ADP + 16 phosphate + H2  (intracellular)
   Genes: ECA2943 or ECA2954 or ECA2955 or ECA2956 or ECA1330 or ECA2940 or MetaCyc_GJNB_3003_MONOMER or MetaCyc_GJNB_3004_MONOMER or MetaCyc_GJNB_3005_MONOMER

16. Ammonia:ferredoxin oxidoreductase (MNXR56716_i), EC 1.7.7.1
   7 H(+) + nitrite + 6 reduced ferredoxin <-> NH4(+) + 6 oxidized ferredoxin + 2 H2O  (intracellular)
   Genes: ECA1875 or ECA2991 or ECA4079 or ECA4080

17. Reduced flavodoxin:dinitrogen oxidoreductase (ATP-hydrolysing) (MNXR59798_i), EC 1.19.6.1
   H2O + ATP + 6 a reduced flavodoxin + dinitrogen <-> 2 NH4(+) + 6 an oxidized flavodoxin + ADP + phosphate  (intracellular)
   Genes: ECA1330 or ECA2940 or ECA2954 or ECA2955 or ECA2956 or ECA2943

18. carbonate hydro-lyase (carbon-dioxide-forming) (MNXR2856_i), EC 1.6.5.4, 4.2.1.1
   H(+) + bicarbonate <-> CO(2) + H2O  (intracellular)
   Genes: ECA0257 or ECA3327 or MetaCyc_GJNB_274_MONOMER or MetaCyc_GJNB_3383_MONOMER

Genes: ECA0311, ECA0312, ECA0051, ECA2543, ECA4485, ECA1323, MetaCyc_GJNB_328_MONOMER, MetaCyc_GJNB_329_MONOMER, MetaCyc_GJNB_54_MONOMER, ECA0029, MetaCyc_GJNB_32_MONOMER, ECA1893, ECA1896, ECA2031, ECA2032, ECA2033, ECA2034, ECA2990, MetaCyc_GJNB_1935_MONOMER, MetaCyc_GJNB_2072_MONOMER, MetaCyc_GJNB_2073_MONOMER, MetaCyc_GJNB_2074_MONOMER, MetaCyc_GJNB_2075_MONOMER, MetaCyc_GJNB_3039_MONOMER, ECA1875, ECA2991, ECA4079, ECA4080, MetaCyc_GJNB_1916_MONOMER, MetaCyc_GJNB_1917_MONOMER, MetaCyc_GJNB_3040_MONOMER, MetaCyc_GJNB_4163_MONOMER, MetaCyc_GJNB_4164_MONOMER, ECA2943, ECA2954, ECA2955, ECA2956, ECA1330, ECA2940, MetaCyc_GJNB_3003_MONOMER, MetaCyc_GJNB_3004_MONOMER, MetaCyc_GJNB_3005_MONOMER, ECA0257, ECA3327, MetaCyc_GJNB_274_MONOMER, MetaCyc_GJNB_3383_MONOMER, MetaCyc_GJNB_926_MONOMER, MetaCyc_GJNB_2705_MONOMER